L-arginine degradation via ADI pathway in Nocardia yunnanensis

Class: Amino-acid degradation. Proteins placed by automatic annotation (unreviewed entries).

Sub-pathway: carbamoyl phosphate from L-arginine
Step 1 of 2: arginine deiminase (EC 3.5.3.6). Genes: arcA (D7D52_02655, A0A386Z746)
  L-arginine + H2O = L-citrulline + NH4(+) [RHEA:19597]
